Lipoprotein biosynthesis (signal peptide cleavage) in Mangrovibacterium marinum

Class: Protein modification. Proteins placed by automatic annotation (unreviewed entries).

Other members. Genes: lspA (C8N47_101292, A0A2T5C6S2)
